LOC104225994 targets
Nicotiana sylvestris, PlantRegMap

Genes with the motif in their promoter (1828):
LOC104210013, LOC104210018, LOC104210077, LOC104210146, LOC104210152, LOC104210157, LOC104210162, LOC104210173, LOC104210189, LOC104210216, LOC104210218, LOC104210239, LOC104210268, LOC104210304, LOC104210310, LOC104210339, LOC104210344, LOC104210372, LOC104210387, LOC104210390, LOC104210401, LOC104210406, LOC104210453, LOC104210460, LOC104210472,
LOC104210475, LOC104210508, LOC104210570, LOC104210605, LOC104210607, LOC104210622, LOC104210630, LOC104210631, LOC104210663, LOC104210673, LOC104210714, LOC104210748, LOC104210783, LOC104210792, LOC104210809, LOC104210810, LOC104210820, LOC104210830, LOC104210843, LOC104210846, LOC104210879, LOC104210880, LOC104210883, LOC104210885, LOC104210891,
LOC104210894, LOC104210980, LOC104210989, LOC104211045, LOC104211050, LOC104211068, LOC104211157, LOC104211172, LOC104211191, LOC104211255, LOC104211288, LOC104211315, LOC104211323, LOC104211385, LOC104211436, LOC104211480, LOC104211490, LOC104211495, LOC104211513, LOC104211523, LOC104211528, LOC104211532, LOC104211566, LOC104211575, LOC104211607,
LOC104211677, LOC104211707, LOC104211710, LOC104211716, LOC104211751, LOC104211792, LOC104211804, LOC104211805, LOC104211862, LOC104211913, LOC104211954, LOC104211967, LOC104211968, LOC104212021, LOC104212041, LOC104212082, LOC104212115, LOC104212124, LOC104212125, LOC104212133, LOC104212135, LOC104212182, LOC104212191, LOC104212199, LOC104212201,
LOC104212202, LOC104212203, LOC104212216, LOC104212224, LOC104212292, LOC104212358, LOC104212363, LOC104212396, LOC104212409, LOC104212451, LOC104212456, LOC104212466, LOC104212469, LOC104212472, LOC104212518, LOC104212523, LOC104212557, LOC104212579, LOC104212606, LOC104212615, LOC104212627, LOC104212664, LOC104212667, LOC104212690, LOC104212704,
LOC104212753, LOC104212766, LOC104212824, LOC104212887, LOC104212892, LOC104212963, LOC104212964, LOC104212967, LOC104212986, LOC104213050, LOC104213070, LOC104213080, LOC104213095, LOC104213163, LOC104213183, LOC104213194, LOC104213201, LOC104213220, LOC104213230, LOC104213271, LOC104213272, LOC104213279, LOC104213292, LOC104213309, LOC104213316,
LOC104213361, LOC104213366, LOC104213426, LOC104213429, LOC104213466, LOC104213469, LOC104213514, LOC104213516, LOC104213522, LOC104213524, LOC104213535, LOC104213537, LOC104213568, LOC104213594, LOC104213601, LOC104213605, LOC104213682, LOC104213694, LOC104213697, LOC104213738, LOC104213752, LOC104213808, LOC104213832, LOC104213839, LOC104213850,
LOC104213871, LOC104213881, LOC104213898, LOC104213913, LOC104213923, LOC104213950, LOC104213959, LOC104213970, LOC104214027, LOC104214161, LOC104214175, LOC104214188, LOC104214205, LOC104214244, LOC104214268, LOC104214301, LOC104214340, LOC104214366, LOC104214373, LOC104214375, LOC104214391, LOC104214410, LOC104214424, LOC104214425, LOC104214480,
LOC104214488, LOC104214505, LOC104214509, LOC104214544, LOC104214571, LOC104214593, LOC104214605, LOC104214614, LOC104214629, LOC104214632, LOC104214641, LOC104214644, LOC104214648, LOC104214666, LOC104214686, LOC104214689, LOC104214691, LOC104214706, LOC104214707, LOC104214736, LOC104214746, LOC104214836, LOC104214842, LOC104214853, LOC104214896,
LOC104214905, LOC104214920, LOC104214931, LOC104214934, LOC104214987, LOC104214993, LOC104215021, LOC104215043, LOC104215046, LOC104215062, LOC104215063, LOC104215102, LOC104215144, LOC104215148, LOC104215192, LOC104215244, LOC104215263, LOC104215265, LOC104215271, LOC104215298, LOC104215341, LOC104215362, LOC104215375, LOC104215411, LOC104215454,
LOC104215482, LOC104215504, LOC104215542, LOC104215553, LOC104215606, LOC104215614, LOC104215649, LOC104215650, LOC104215651, LOC104215681, LOC104215710, LOC104215730, LOC104215736, LOC104215747, LOC104215754, LOC104215778, LOC104215848, LOC104215856, LOC104215877, LOC104215887, LOC104215898, LOC104215901, LOC104215913, LOC104215918, LOC104215939,
LOC104215984, LOC104215998, LOC104216015, LOC104216024, LOC104216036, LOC104216068, LOC104216078, LOC104216125, LOC104216138, LOC104216148, LOC104216171, LOC104216205, LOC104216221, LOC104216231, LOC104216235, LOC104216240, LOC104216247, LOC104216253, LOC104216271, LOC104216312, LOC104216319, LOC104216326, LOC104216327, LOC104216330, LOC104216331,
LOC104216346, LOC104216354, LOC104216381, LOC104216420, LOC104216433, LOC104216457, LOC104216458, LOC104216502, LOC104216516, LOC104216561, LOC104216650, LOC104216674, LOC104216706, LOC104216727, LOC104216745, LOC104216764, LOC104216878, LOC104216924, LOC104216997, LOC104216998, LOC104217001, LOC104217010, LOC104217022, LOC104217027, LOC104217030,
LOC104217059, LOC104217065, LOC104217074, LOC104217108, LOC104217122, LOC104217157, LOC104217165, LOC104217193, LOC104217201, LOC104217208, LOC104217234, LOC104217251, LOC104217258, LOC104217270, LOC104217308, LOC104217322, LOC104217331, LOC104217492, LOC104217547, LOC104217557, LOC104217582, LOC104217589, LOC104217618, LOC104217638, LOC104217664,
LOC104217677, LOC104217701, LOC104217717, LOC104217723, LOC104217730, LOC104217793, LOC104217821, LOC104217851, LOC104217853, LOC104217858, LOC104217879, LOC104217927, LOC104217931, LOC104217969, LOC104218026, LOC104218029, LOC104218035, LOC104218069, LOC104218104, LOC104218170, LOC104218207, LOC104218208, LOC104218214, LOC104218231, LOC104218237,
LOC104218249, LOC104218250, LOC104218254, LOC104218288, LOC104218293, LOC104218302, LOC104218334, LOC104218364, LOC104218397, LOC104218439, LOC104218450, LOC104218454, LOC104218455, LOC104218482, LOC104218494, LOC104218519, LOC104218543, LOC104218544, LOC104218601, LOC104218603, LOC104218609, LOC104218620, LOC104218628, LOC104218686, LOC104218707,
LOC104218724, LOC104218737, LOC104218751, LOC104218767, LOC104218781, LOC104218825, LOC104218885, LOC104218898, LOC104218937, LOC104218979, LOC104218989, LOC104219007, LOC104219022, LOC104219064, LOC104219070, LOC104219076, LOC104219091, LOC104219121, LOC104219123, LOC104219129, LOC104219154, LOC104219173, LOC104219176, LOC104219212, LOC104219216,
LOC104219228, LOC104219234, LOC104219244, LOC104219256, LOC104219259, LOC104219299, LOC104219309, LOC104219350, LOC104219351, LOC104219355, LOC104219366, LOC104219373, LOC104219378, LOC104219380, LOC104219381, LOC104219444, LOC104219524, LOC104219537, LOC104219544, LOC104219590, LOC104219600, LOC104219602, LOC104219658, LOC104219672, LOC104219673,
LOC104219674, LOC104219683, LOC104219715, LOC104219733, LOC104219745, LOC104219772, LOC104219777, LOC104219899, LOC104219901, LOC104219904, LOC104219977, LOC104220005, LOC104220012, LOC104220017, LOC104220081, LOC104220146, LOC104220160, LOC104220167, LOC104220181, LOC104220190, LOC104220208, LOC104220209, LOC104220219, LOC104220251, LOC104220285,
LOC104220305, LOC104220347, LOC104220363, LOC104220390, LOC104220391, LOC104220400, LOC104220453, LOC104220469, LOC104220508, LOC104220550, LOC104220553, LOC104220627, LOC104220632, LOC104220650, LOC104220655, LOC104220712, LOC104220737, LOC104220747, LOC104220751, LOC104220760, LOC104220784, LOC104220793, LOC104220817, LOC104220831, LOC104220843,
LOC104220848, LOC104220855, LOC104220937, LOC104220938, LOC104220943, LOC104220948, LOC104220964, LOC104220969, LOC104220986, LOC104221045, LOC104221055, LOC104221059, LOC104221116, LOC104221119, LOC104221130, LOC104221133, LOC104221178, LOC104221196, LOC104221200, LOC104221203, LOC104221260, LOC104221261, LOC104221304, LOC104221308, LOC104221336,
LOC104221366, LOC104221399, LOC104221413, LOC104221442, LOC104221481, LOC104221489, LOC104221523, LOC104221545, LOC104221577, LOC104221600, LOC104221605, LOC104221635, LOC104221641, LOC104221646, LOC104221685, LOC104221716, LOC104221721, LOC104221741, LOC104221748, LOC104221776, LOC104221783, LOC104221791, LOC104221829, LOC104221847, LOC104221852,
LOC104221886, LOC104221909, LOC104221911, LOC104221941, LOC104221953, LOC104221974, LOC104222015, LOC104222072, LOC104222093, LOC104222112, LOC104222135, LOC104222149, LOC104222152, LOC104222164, LOC104222174, LOC104222181, LOC104222191, LOC104222217, LOC104222240, LOC104222267, LOC104222294, LOC104222313, LOC104222348, LOC104222388, LOC104222403,
LOC104222475, LOC104222478, LOC104222513, LOC104222536, LOC104222563, LOC104222577, LOC104222606, LOC104222607, LOC104222638, LOC104222657, LOC104222691, LOC104222710, LOC104222767, LOC104222799, LOC104222823, LOC104222841, LOC104222851, LOC104222853, LOC104222868, LOC104222907, LOC104222948, LOC104222975, LOC104223006, LOC104223010, LOC104223027,
LOC104223040, LOC104223073, LOC104223095, LOC104223103, LOC104223141, LOC104223148, LOC104223149, LOC104223176, LOC104223186, LOC104223187, LOC104223195, LOC104223200, LOC104223334, LOC104223336, LOC104223343, LOC104223404, LOC104223442, LOC104223455, LOC104223458, LOC104223491, LOC104223513, LOC104223518, LOC104223553, LOC104223579, LOC104223624,
LOC104223634, LOC104223640, LOC104223677, LOC104223691, LOC104223808, LOC104223823, LOC104223840, LOC104223900, LOC104223977, LOC104223985, LOC104224001, LOC104224019, LOC104224126, LOC104224132, LOC104224135, LOC104224164, LOC104224192, LOC104224196, LOC104224204, LOC104224226, LOC104224247, LOC104224251, LOC104224253, LOC104224264, LOC104224292,
LOC104224315, LOC104224325, LOC104224326, LOC104224365, LOC104224385, LOC104224456, LOC104224468, LOC104224498, LOC104224502, LOC104224512, LOC104224513, LOC104224514, LOC104224541, LOC104224550, LOC104224558, LOC104224585, LOC104224647, LOC104224653, LOC104224714, LOC104224767, LOC104224772, LOC104224781, LOC104224787, LOC104224802, LOC104224805,
LOC104224831, LOC104224836, LOC104224838, LOC104224857, LOC104224871, LOC104224904, LOC104224933, LOC104224934, LOC104224944, LOC104224949, LOC104224967, LOC104224972, LOC104224975, LOC104224985, LOC104225050, LOC104225056, LOC104225068, LOC104225143, LOC104225184, LOC104225193, LOC104225208, LOC104225214, LOC104225231, LOC104225263, LOC104225282,
LOC104225292, LOC104225312, LOC104225316, LOC104225325, LOC104225382, LOC104225415, LOC104225471, LOC104225479, LOC104225483, LOC104225516, LOC104225528, LOC104225538, LOC104225541, LOC104225544, LOC104225546, LOC104225558, LOC104225569, LOC104225571, LOC104225573, LOC104225577, LOC104225580, LOC104225591, LOC104225621, LOC104225626, LOC104225637,
LOC104225644, LOC104225652, LOC104225679, LOC104225684, LOC104225689, LOC104225714, LOC104225719, LOC104225737, LOC104225764, LOC104225765, LOC104225783, LOC104225797, LOC104225812, LOC104225813, LOC104225836, LOC104225855, LOC104225894, LOC104225897, LOC104225899, LOC104225901, LOC104225930, LOC104225958, LOC104225978, LOC104225981, LOC104225991,
LOC104226009, LOC104226012, LOC104226029, LOC104226051, LOC104226060, LOC104226066, LOC104226067, LOC104226096, LOC104226099, LOC104226117, LOC104226183, LOC104226236, LOC104226275, LOC104226301, LOC104226384, LOC104226427, LOC104226439, LOC104226444, LOC104226475, LOC104226523, LOC104226529, LOC104226556, LOC104226561, LOC104226572, LOC104226595,
LOC104226597, LOC104226611, LOC104226619, LOC104226620, LOC104226629, LOC104226665, LOC104226671, LOC104226676, LOC104226711, LOC104226742, LOC104226770, LOC104226777, LOC104226790, LOC104226850, LOC104226859, LOC104226865, LOC104226883, LOC104226895, LOC104226935, LOC104226940, LOC104226942, LOC104226961, LOC104227004, LOC104227028, LOC104227089,
LOC104227119, LOC104227146, LOC104227147, LOC104227193, LOC104227222, LOC104227261, LOC104227266, LOC104227270, LOC104227285, LOC104227295, LOC104227335, LOC104227349, LOC104227352, LOC104227358, LOC104227411, LOC104227447, LOC104227458, LOC104227511, LOC104227512, LOC104227522, LOC104227526, LOC104227537, LOC104227538, LOC104227575, LOC104227609,
LOC104227610, LOC104227657, LOC104227670, LOC104227765, LOC104227776, LOC104227785, LOC104227789, LOC104227812, LOC104227840, LOC104227843, LOC104227848, LOC104227853, LOC104227855, LOC104227857, LOC104227859, LOC104227883, LOC104227909, LOC104227965, LOC104227970, LOC104227998, LOC104228005, LOC104228017, LOC104228030, LOC104228036, LOC104228072,
LOC104228119, LOC104228154, LOC104228172, LOC104228174, LOC104228189, LOC104228200, LOC104228211, LOC104228234, LOC104228243, LOC104228250, LOC104228260, LOC104228263, LOC104228267, LOC104228348, LOC104228354, LOC104228379, LOC104228404, LOC104228438, LOC104228445, LOC104228458, LOC104228460, LOC104228468, LOC104228489, LOC104228524, LOC104228525,
LOC104228526, LOC104228537, LOC104228544, LOC104228555, LOC104228559, LOC104228611, LOC104228617, LOC104228629, LOC104228635, LOC104228671, LOC104228710, LOC104228715, LOC104228752, LOC104228816, LOC104228855, LOC104228858, LOC104228859, LOC104228886, LOC104228927, LOC104228933, LOC104229000, LOC104229007, LOC104229015, LOC104229037, LOC104229056,
LOC104229092, LOC104229093, LOC104229099, LOC104229109, LOC104229130, LOC104229181, LOC104229203, LOC104229214, LOC104229219, LOC104229232, LOC104229241, LOC104229261, LOC104229301, LOC104229358, LOC104229417, LOC104229419, LOC104229425, LOC104229427, LOC104229529, LOC104229556, LOC104229560, LOC104229568, LOC104229583, LOC104229614, LOC104229618,
LOC104229665, LOC104229670, LOC104229703, LOC104229720, LOC104229749, LOC104229774, LOC104229882, LOC104229885, LOC104229888, LOC104229905, LOC104229907, LOC104229908, LOC104229923, LOC104229991, LOC104229994, LOC104230050, LOC104230055, LOC104230083, LOC104230098, LOC104230229, LOC104230257, LOC104230294, LOC104230296, LOC104230299, LOC104230300,
LOC104230328, LOC104230342, LOC104230360, LOC104230363, LOC104230377, LOC104230392, LOC104230400, LOC104230430, LOC104230482, LOC104230503, LOC104230544, LOC104230603, LOC104230663, LOC104230666, LOC104230713, LOC104230771, LOC104230775, LOC104230896, LOC104230907, LOC104230946, LOC104230947, LOC104230975, LOC104231039, LOC104231043, LOC104231046,
LOC104231053, LOC104231056, LOC104231066, LOC104231079, LOC104231090, LOC104231108, LOC104231143, LOC104231144, LOC104231147, LOC104231166, LOC104231170, LOC104231230, LOC104231253, LOC104231261, LOC104231284, LOC104231295, LOC104231300, LOC104231310, LOC104231338, LOC104231339, LOC104231402, LOC104231407, LOC104231428, LOC104231444, LOC104231486,
LOC104231488, LOC104231495, LOC104231505, LOC104231515, LOC104231576, LOC104231629, LOC104231650, LOC104231674, LOC104231689, LOC104231749, LOC104231750, LOC104231753, LOC104231816, LOC104231890, LOC104231898, LOC104231923, LOC104231935, LOC104231941, LOC104231950, LOC104231974, LOC104232028, LOC104232052, LOC104232055, LOC104232072, LOC104232074,
LOC104232083, LOC104232118, LOC104232141, LOC104232151, LOC104232152, LOC104232213, LOC104232218, LOC104232228, LOC104232242, LOC104232271, LOC104232330, LOC104232435, LOC104232445, LOC104232467, LOC104232473, LOC104232492, LOC104232562, LOC104232569, LOC104232619, LOC104232638, LOC104232677, LOC104232707, LOC104232713, LOC104232714, LOC104232740,
LOC104232746, LOC104232758, LOC104232760, LOC104232772, LOC104232785, LOC104232817, LOC104232842, LOC104232851, LOC104232885, LOC104232896, LOC104232911, LOC104232927, LOC104232939, LOC104232947, LOC104233050, LOC104233076, LOC104233080, LOC104233159, LOC104233160, LOC104233164, LOC104233179, LOC104233218, LOC104233225, LOC104233234, LOC104233253,
LOC104233305, LOC104233306, LOC104233337, LOC104233373, LOC104233383, LOC104233388, LOC104233413, LOC104233440, LOC104233450, LOC104233456, LOC104233497, LOC104233560, LOC104233575, LOC104233579, LOC104233590, LOC104233591, LOC104233602, LOC104233668, LOC104233732, LOC104233741, LOC104233763, LOC104233772, LOC104233784, LOC104233814, LOC104233830,
LOC104233862, LOC104233868, LOC104233895, LOC104233917, LOC104233944, LOC104233949, LOC104233976, LOC104233987, LOC104233998, LOC104234003, LOC104234013, LOC104234036, LOC104234037, LOC104234038, LOC104234056, LOC104234062, LOC104234087, LOC104234103, LOC104234114, LOC104234176, LOC104234199, LOC104234210, LOC104234238, LOC104234255, LOC104234269,
LOC104234287, LOC104234374, LOC104234395, LOC104234410, LOC104234421, LOC104234436, LOC104234461, LOC104234480, LOC104234484, LOC104234487, LOC104234498, LOC104234526, LOC104234535, LOC104234596, LOC104234621, LOC104234634, LOC104234642, LOC104234651, LOC104234676, LOC104234694, LOC104234717, LOC104234723, LOC104234795, LOC104234815, LOC104234845,
LOC104234851, LOC104234874, LOC104234879, LOC104234881, LOC104234898, LOC104234902, LOC104234944, LOC104234946, LOC104234951, LOC104234959, LOC104234973, LOC104234997, LOC104235020, LOC104235068, LOC104235098, LOC104235153, LOC104235155, LOC104235167, LOC104235174, LOC104235194, LOC104235212, LOC104235225, LOC104235256, LOC104235293, LOC104235344,
LOC104235355, LOC104235356, LOC104235357, LOC104235393, LOC104235417, LOC104235425, LOC104235451, LOC104235477, LOC104235549, LOC104235564, LOC104235607, LOC104235609, LOC104235657, LOC104235670, LOC104235674, LOC104235691, LOC104235705, LOC104235709, LOC104235711, LOC104235715, LOC104235736, LOC104235797, LOC104235798, LOC104235828, LOC104235860,
LOC104235862, LOC104235869, LOC104235923, LOC104235931, LOC104235956, LOC104235976, LOC104236008, LOC104236027, LOC104236076, LOC104236119, LOC104236131, LOC104236143, LOC104236147, LOC104236160, LOC104236179, LOC104236180, LOC104236184, LOC104236187, LOC104236217, LOC104236231, LOC104236238, LOC104236258, LOC104236291, LOC104236295, LOC104236317,
LOC104236321, LOC104236348, LOC104236368, LOC104236379, LOC104236396, LOC104236397, LOC104236422, LOC104236424, LOC104236433, LOC104236454, LOC104236486, LOC104236507, LOC104236530, LOC104236580, LOC104236593, LOC104236622, LOC104236673, LOC104236736, LOC104236776, LOC104236818, LOC104236824, LOC104236831, LOC104236841, LOC104236854, LOC104236859,
LOC104236868, LOC104236871, LOC104236894, LOC104236902, LOC104236905, LOC104236938, LOC104236946, LOC104236951, LOC104236976, LOC104236991, LOC104236993, LOC104237004, LOC104237016, LOC104237033, LOC104237054, LOC104237078, LOC104237086, LOC104237096, LOC104237122, LOC104237146, LOC104237216, LOC104237232, LOC104237287, LOC104237292, LOC104237319,
LOC104237353, LOC104237359, LOC104237409, LOC104237412, LOC104237447, LOC104237487, LOC104237566, LOC104237585, LOC104237587, LOC104237632, LOC104237655, LOC104237666, LOC104237721, LOC104237747, LOC104237777, LOC104237779, LOC104237873, LOC104237945, LOC104237946, LOC104237947, LOC104237972, LOC104237988, LOC104238021, LOC104238059, LOC104238066,
LOC104238123, LOC104238164, LOC104238187, LOC104238210, LOC104238227, LOC104238232, LOC104238241, LOC104238246, LOC104238262, LOC104238309, LOC104238312, LOC104238314, LOC104238317, LOC104238319, LOC104238327, LOC104238332, LOC104238392, LOC104238420, LOC104238472, LOC104238539, LOC104238565, LOC104238590, LOC104238607, LOC104238640, LOC104238652,
LOC104238694, LOC104238709, LOC104238742, LOC104238746, LOC104238747, LOC104238782, LOC104238795, LOC104238808, LOC104238819, LOC104238823, LOC104238832, LOC104238835, LOC104238848, LOC104238900, LOC104238901, LOC104238911, LOC104238916, LOC104238929, LOC104238942, LOC104238964, LOC104239081, LOC104239104, LOC104239199, LOC104239254, LOC104239288,
LOC104239299, LOC104239348, LOC104239352, LOC104239359, LOC104239408, LOC104239418, LOC104239431, LOC104239483, LOC104239491, LOC104239506, LOC104239507, LOC104239511, LOC104239524, LOC104239529, LOC104239606, LOC104239647, LOC104239682, LOC104239690, LOC104239725, LOC104239733, LOC104239777, LOC104239779, LOC104239795, LOC104239799, LOC104239803,
LOC104239807, LOC104239814, LOC104239831, LOC104239847, LOC104239854, LOC104239884, LOC104239912, LOC104239943, LOC104239947, LOC104239953, LOC104239970, LOC104240006, LOC104240032, LOC104240036, LOC104240039, LOC104240040, LOC104240073, LOC104240074, LOC104240106, LOC104240131, LOC104240134, LOC104240141, LOC104240146, LOC104240168, LOC104240201,
LOC104240202, LOC104240219, LOC104240289, LOC104240302, LOC104240309, LOC104240380, LOC104240389, LOC104240449, LOC104240471, LOC104240547, LOC104240573, LOC104240601, LOC104240614, LOC104240628, LOC104240631, LOC104240645, LOC104240647, LOC104240680, LOC104240698, LOC104240704, LOC104240733, LOC104240744, LOC104240750, LOC104240761, LOC104240799,
LOC104240816, LOC104240817, LOC104240837, LOC104240848, LOC104240855, LOC104240859, LOC104240890, LOC104240899, LOC104240950, LOC104240977, LOC104240980, LOC104240986, LOC104241022, LOC104241023, LOC104241078, LOC104241185, LOC104241209, LOC104241218, LOC104241236, LOC104241239, LOC104241266, LOC104241289, LOC104241290, LOC104241317, LOC104241346,
LOC104241385, LOC104241386, LOC104241390, LOC104241391, LOC104241394, LOC104241457, LOC104241466, LOC104241488, LOC104241512, LOC104241524, LOC104241580, LOC104241582, LOC104241583, LOC104241590, LOC104241638, LOC104241674, LOC104241708, LOC104241810, LOC104241841, LOC104241860, LOC104241870, LOC104241949, LOC104242015, LOC104242070, LOC104242076,
LOC104242114, LOC104242149, LOC104242159, LOC104242187, LOC104242235, LOC104242259, LOC104242268, LOC104242273, LOC104242301, LOC104242302, LOC104242303, LOC104242310, LOC104242321, LOC104242323, LOC104242345, LOC104242381, LOC104242389, LOC104242393, LOC104242395, LOC104242412, LOC104242434, LOC104242446, LOC104242517, LOC104242547, LOC104242548,
LOC104242551, LOC104242612, LOC104242617, LOC104242701, LOC104242721, LOC104242725, LOC104242743, LOC104242805, LOC104242822, LOC104242836, LOC104242882, LOC104242905, LOC104242916, LOC104242970, LOC104242986, LOC104243031, LOC104243197, LOC104243214, LOC104243249, LOC104243262, LOC104243275, LOC104243300, LOC104243312, LOC104243321, LOC104243353,
LOC104243373, LOC104243374, LOC104243406, LOC104243412, LOC104243420, LOC104243423, LOC104243481, LOC104243527, LOC104243550, LOC104243638, LOC104243701, LOC104243706, LOC104243736, LOC104243745, LOC104243746, LOC104243759, LOC104243760, LOC104243780, LOC104243787, LOC104243852, LOC104243859, LOC104243895, LOC104243924, LOC104243929, LOC104243960,
LOC104244033, LOC104244046, LOC104244099, LOC104244105, LOC104244107, LOC104244158, LOC104244164, LOC104244187, LOC104244191, LOC104244216, LOC104244231, LOC104244259, LOC104244267, LOC104244272, LOC104244284, LOC104244348, LOC104244390, LOC104244394, LOC104244421, LOC104244458, LOC104244465, LOC104244477, LOC104244482, LOC104244489, LOC104244536,
LOC104244611, LOC104244642, LOC104244645, LOC104244648, LOC104244655, LOC104244707, LOC104244716, LOC104244728, LOC104244756, LOC104244773, LOC104244779, LOC104244782, LOC104244790, LOC104244797, LOC104244802, LOC104244813, LOC104244821, LOC104244830, LOC104244872, LOC104244900, LOC104244929, LOC104244942, LOC104244952, LOC104244998, LOC104245060,
LOC104245097, LOC104245112, LOC104245122, LOC104245153, LOC104245176, LOC104245193, LOC104245205, LOC104245215, LOC104245242, LOC104245262, LOC104245265, LOC104245303, LOC104245365, LOC104245416, LOC104245438, LOC104245442, LOC104245460, LOC104245492, LOC104245506, LOC104245540, LOC104245561, LOC104245569, LOC104245593, LOC104245604, LOC104245633,
LOC104245663, LOC104245668, LOC104245692, LOC104245737, LOC104245848, LOC104245884, LOC104245894, LOC104245923, LOC104245970, LOC104245976, LOC104245978, LOC104245989, LOC104246034, LOC104246042, LOC104246107, LOC104246137, LOC104246267, LOC104246365, LOC104246381, LOC104246453, LOC104246514, LOC104246520, LOC104246530, LOC104246604, LOC104246644,
LOC104246652, LOC104246783, LOC104246797, LOC104246801, LOC104246811, LOC104246813, LOC104246830, LOC104246891, LOC104246892, LOC104246949, LOC104246971, LOC104246977, LOC104246989, LOC104246991, LOC104246996, LOC104247010, LOC104247039, LOC104247053, LOC104247073, LOC104247076, LOC104247109, LOC104247123, LOC104247145, LOC104247153, LOC104247187,
LOC104247197, LOC104247249, LOC104247289, LOC104247308, LOC104247321, LOC104247362, LOC104247372, LOC104247416, LOC104247423, LOC104247425, LOC104247442, LOC104247463, LOC104247464, LOC104247485, LOC104247542, LOC104247569, LOC104247589, LOC104247609, LOC104247613, LOC104247632, LOC104247661, LOC104247670, LOC104247707, LOC104247732, LOC104247738,
LOC104247744, LOC104247748, LOC104247852, LOC104247853, LOC104247856, LOC104247888, LOC104247889, LOC104247902, LOC104247961, LOC104247974, LOC104247976, LOC104247977, LOC104248022, LOC104248040, LOC104248061, LOC104248098, LOC104248122, LOC104248132, LOC104248139, LOC104248161, LOC104248176, LOC104248192, LOC104248221, LOC104248237, LOC104248270,
LOC104248278, LOC104248294, LOC104248301, LOC104248330, LOC104248372, LOC104248396, LOC104248475, LOC104248506, LOC104248520, LOC104248540, LOC104248547, LOC104248582, LOC104248586, LOC104248641, LOC104248657, LOC104248801, LOC104248813, LOC104248836, LOC104248858, LOC104248896, LOC104248911, LOC104248917, LOC104248942, LOC104248966, LOC104248977,
LOC104248983, LOC104249031, LOC104249089, LOC104249105, LOC104249153, LOC104249173, LOC104249206, LOC104249223, LOC104249234, LOC104249277, LOC104249285, LOC104249293, LOC104249321, LOC104249344, LOC104249353, LOC104249354, LOC104249364, LOC104249401, LOC104249407, LOC104249411, LOC104249472, LOC104249498, LOC104249504, LOC104249524, LOC104249531,
LOC104249560, LOC104249568, LOC104249571, LOC104249588, LOC104249599, LOC104249600, LOC104249624, LOC104249634, LOC104249648, LOC104249741, LOC104249785, LOC104249834, LOC104249883, LOC104249897, LOC104249922, LOC104249959, LOC104249976, LOC104249985, LOC104249995, LOC104250011, LOC104250013, LOC104250040, LOC104250044, LOC104250090, LOC104250103,
LOC104250152, LOC104250158, LOC104250182, LOC104250192, LOC104250194, NisyCp085, NisyCp106, psbC, rpoA, rrn16, TRNAA-AGC, TRNAA-UGC, TRNAD-GUC, TRNAE-UUC, TRNAF-GAA, TRNAG-UCC, TRNAK-UUU, TRNAL-CAA, TRNAL-UAA, TRNAM-CAU, TRNAN-GUU, TRNAP-AGG, TRNAQ-UUG, TRNAR-CCU, TRNAS-AGA,
TRNAT-UGU, trnD, trnI
